# alpha-Linolenic acid metabolism - Pseudomyxococcus hansupus
KEGG pathway mym00592
Organism: Pseudomyxococcus hansupus (Prokaryotes > Bacteria > Myxococcota > Pseudomyxococcus)
Derived from the reference map by orthology, which does not show that the pathway is active here.
Only part of this genome's gene assignments is listed here.
Class: Metabolism > Lipid metabolism

Reactions:
* OPC8-CoA => trans-2-Enoyl-OPC8-CoA. OPC8-CoA + FAD <=> trans-2-Enoyl-OPC8-CoA + FADH2 (R07888, EC 1.3.3.6). Catalysed by acyl-CoA oxidase: A176_000458.
* 3-Oxo-OPC8-CoA => OPC6-CoA. OPC6-CoA + Acetyl-CoA <=> CoA + 3-Oxo-OPC8-CoA (R07891, EC 2.3.1.16). Catalysed by acetyl-CoA acyltransferase: A176_001537, A176_001740.
* OPC6-CoA => trans-2-Enoyl-OPC6-CoA. OPC6-CoA + FAD <=> trans-2-Enoyl-OPC6-CoA + FADH2 (R07892, EC 1.3.3.6). Catalysed by acyl-CoA oxidase: A176_000458.
* 3-Oxo-OPC6-CoA => OPC4-CoA. OPC4-CoA + Acetyl-CoA <=> CoA + 3-Oxo-OPC6-CoA (R07895, EC 2.3.1.16). Catalysed by acetyl-CoA acyltransferase: A176_001537, A176_001740.
* OPC4-CoA => trans-2-Enoyl-OPC4-CoA. OPC4-CoA + FAD <=> trans-2-Enoyl-OPC4-CoA + FADH2 (R07896, EC 1.3.3.6). Catalysed by acyl-CoA oxidase: A176_000458.
* 3-Oxo-OPC4-CoA => (+)-7-Isojasmonic acid CoA. (+)-7-Isojasmonic acid CoA + Acetyl-CoA <=> CoA + 3-Oxo-OPC4-CoA (R07899, EC 2.3.1.16). Catalysed by acetyl-CoA acyltransferase: A176_001537, A176_001740.
